Pyrimidine synthesis in Helicobacter pylori 26695
Subsystem of AGORA2 Helicobacter pylori 26695, a genome-scale metabolic model of Helicobacter pylori 26695, version 2.01. It holds 10 reactions and 13 genes.
Reactions are grouped by the subsystem they have in other AGORA2 strains.

- 2 ATP + L-glutamine + Water + Bicarbonate -> 2 ADP + Carbamoyl phosphate + L-glutamate + 2 proton + hydrogenphosphate in the cytoplasm. Carbamoyl-Phosphate Synthase (Glutamine-Hydrolysing) (EC 6.3.5.5), encoded by 85962.8.1293_4.peg or 85962.8.955_1.peg. Rhea 18636; KEGG R00575; MetaNetX MNXR96485.
- L-aspartate + Carbamoyl phosphate -> N-Carbamoyl-L-aspartate + proton + hydrogenphosphate in the cytoplasm. aspartate carbamoyltransferase (EC 2.1.3.2), encoded by 85962.8.1133_5.peg. Rhea 20016; KEGG R01397; MetaNetX MNXR96080.
- (S)-dihydroorotate + Water <-> N-Carbamoyl-L-aspartate + proton in the cytoplasm. Dihydroorotase (EC 3.5.2.3), encoded by 85962.8.277_6.peg or 85962.8.606_6.peg. Rhea 24299; KEGG R01993; MetaNetX MNXR97428.
- ATP + L-glutamine + Water + UTP -> ADP + CTP + L-glutamate + 2 proton + hydrogenphosphate in the cytoplasm. CTP Synthase (Glutamine) (EC 6.3.4.2), encoded by 85962.8.362_19.peg. Rhea 26429; KEGG R00573; MetaNetX MNXR96945.
- (S)-dihydroorotate + Ubiquinone-8 -> Orotate + Ubiquinol-8 in the cytoplasm. dihydoorotic acid dehydrogenase (quinone8) (EC 1.3.5.2), encoded by 85962.8.1059_12.peg. MetaNetX MNXR68704.
- Orotate + 5-Phospho-alpha-D-ribose 1-diphosphate -> Orotidine 5-phosphate + Diphosphate in the cytoplasm. Orotidine-5-phosphate pyrophosphate phosphoribosyltransferase (EC 2.4.2.10), encoded by 85962.8.1316_13.peg. MetaNetX MNXR69599.
- proton + Orotidine 5-phosphate -> Carbon dioxide + UMP in the cytoplasm. Orotidine-5-Phosphate Decarboxylase (EC 4.1.1.23), encoded by 85962.8.5_14.peg. Rhea 11599; KEGG R00965; MetaNetX MNXR102190.
- (S)-dihydroorotate + Menaquinone 8 -> Menaquinol 8 + Orotate in the cytoplasm. dihydroorotic acid (menaquinone-8) (EC 1.3.5.2), encoded by 85962.8.1059_12.peg. MetaNetX MNXR26702.
- (S)-dihydroorotate + O2 -> Hydrogen peroxide + Orotate in the cytoplasm. (S)-Dihydroorotateoxygen oxidoreductase (EC 1.3.3.1), encoded by 85962.8.peg.1059. MetaNetX MNXR1569.
- alpha-D-Ribose 5-phosphate + uracil <-> Water + Pseudouridine 5-phosphate in the cytoplasm. yUMP synthetase (EC 4.2.1.70), encoded by (85962.8.peg.1533 and 85962.8.peg.778) or 85962.8.peg.373. MetaNetX MNXR70083.

Genes: 85962.8.1133_5.peg, 85962.8.1293_4.peg, 85962.8.955_1.peg, 85962.8.362_19.peg, 85962.8.1059_12.peg, 85962.8.peg.1059, 85962.8.277_6.peg, 85962.8.606_6.peg, 85962.8.5_14.peg, 85962.8.1316_13.peg, 85962.8.peg.1533, 85962.8.peg.778, 85962.8.peg.373